Dimethylallyl diphosphate biosynthesis in Litoreibacter meonggei

Class: Isoprenoid biosynthesis. Proteins placed by automatic annotation (unreviewed entries).

Sub-pathway: dimethylallyl diphosphate from (2E)-4-hydroxy-3-methylbutenyl diphosphate
Step 1 of 1: 4-hydroxy-3-methylbut-2-enyl diphosphate reductase (EC 1.17.7.4). Genes: ispH (BCF46_3387, A0A497VP35)
  dimethylallyl diphosphate + 2 oxidized [2Fe-2S]-[ferredoxin] + H2O = (2E)-4-hydroxy-3-methylbut-2-enyl diphosphate + 2 reduced [2Fe-2S]-[ferredoxin] + 2 H(+) [RHEA:24825]
  isopentenyl diphosphate + 2 oxidized [2Fe-2S]-[ferredoxin] + H2O = (2E)-4-hydroxy-3-methylbut-2-enyl diphosphate + 2 reduced [2Fe-2S]-[ferredoxin] + 2 H(+) [RHEA:24488]

Sub-pathway: dimethylallyl diphosphate from isopentenyl diphosphate
Step 1 of 1: isopentenyl-diphosphate Delta-isomerase (EC 5.3.3.2). Genes: idi (BCF46_3214, A0A497VCT0)
  isopentenyl diphosphate = dimethylallyl diphosphate [RHEA:23284]
